MapMan bin: RNA processing > pre-mRNA splicing > U6-associated LSm accessory ribonucleoprotein complex > component LSm3
Species: Setaria viridis
Database: MapMan bin assignment (PLAZA 5.0)
Identifier: 16.2.3.3
Parent bin: RNA processing > pre-mRNA splicing > U6-associated LSm accessory ribonucleoprotein complex

Genes assigned to this bin (2):
- LOC117848485 (sm-like protein LSM3B)
- LOC117858564 (sm-like protein LSM3B)
